Organism: Phaeocystidibacter marisrubri. Proteins placed by automatic annotation (unreviewed entries).

Other members. Genes: F8C82_11600 (A0A6L3ZFV9)

Pathway: 1-deoxy-D-xylulose 5-phosphate biosynthesis (metabolic intermediate biosynthesis) in Phaeocystidibacter marisrubri.
